MapMan bin: Amino acid metabolism > biosynthesis > aspartate family > aspartate-derived amino acids > methionine > transsulfuration pathway > cystathionine beta-lyase
Species: Punica granatum
Database: MapMan bin assignment (PLAZA 5.0)
Identifier: 4.1.2.2.6.1.2
Parent bin: Amino acid metabolism > biosynthesis > aspartate family > aspartate-derived amino acids > methionine > transsulfuration pathway

Genes assigned to this bin (2):
- PGR031G1759
- PGR044G2076
